Clusters of the STRING functional association network
Organism: Pseudomonas poae RE*1-1-14
Each line gives the genes, then the name.

AGE24224.1, AGE24225.1, petA, AGE24277.1, AGE24278.1, AGE24573.1, AGE25628.1, AGE25885.1, AGE25886.1, AGE25887.1, AGE25888.1, nuoA, nuoB, nuoC, AGE26324.1, AGE26325.1, AGE26326.1, nuoH, nuoI, AGE26329.1, nuoK, AGE26331.1, AGE26332.1, nuoN, AGE26348.1, AGE26352.1, AGE26353.1, AGE26354.1, AGE26355.1, AGE26356.1, AGE26357.1, AGE26358.1, AGE26359.1, AGE27085.1, cyoE, cyoD, AGE27338.1, cyoB, cyoA, AGE27497.1, cydB, AGE27499.1, AGE27500.1, AGE27576.1, AGE27928.1, AGE27929.1, AGE27938.1, AGE28343.1, AGE28371.1 -> Oxidative phosphorylation, and Cation:cation antiporter activity
petA, AGE24277.1, AGE24278.1, AGE25628.1, AGE25885.1, AGE25886.1, AGE25887.1, AGE25888.1, nuoA, nuoB, nuoC, AGE26324.1, AGE26325.1, AGE26326.1, nuoH, nuoI, AGE26329.1, nuoK, AGE26331.1, AGE26332.1, nuoN, AGE27085.1, cyoE, cyoD, AGE27338.1, cyoB, cyoA, AGE27497.1, cydB, AGE27499.1, AGE27500.1, AGE27576.1, AGE27928.1, AGE27929.1, AGE27938.1, AGE28343.1, AGE28371.1 -> Oxidative phosphorylation, and Peptidase M16, C-terminal
petA, AGE24277.1, AGE24278.1, AGE25885.1, AGE25886.1, AGE25887.1, AGE25888.1, nuoA, nuoB, nuoC, AGE26324.1, AGE26325.1, AGE26326.1, nuoH, nuoI, AGE26329.1, nuoK, AGE26331.1, AGE26332.1, nuoN, cyoE, cyoD, AGE27338.1, cyoB, cyoA, AGE27576.1, AGE27928.1, AGE27929.1, AGE27938.1, AGE28343.1, AGE28371.1 -> Oxidoreduction-driven active transmembrane transporter activity, and Peptidase M16, C-terminal
petA, AGE24277.1, AGE24278.1, nuoA, nuoB, nuoC, AGE26324.1, AGE26325.1, AGE26326.1, nuoH, nuoI, AGE26329.1, nuoK, AGE26331.1, AGE26332.1, nuoN, AGE27576.1, AGE27928.1, AGE27929.1, AGE27938.1, AGE28371.1 -> Quinone binding, and Peptidase M16, C-terminal
nuoA, nuoB, AGE26324.1, AGE26325.1, AGE26326.1, nuoH, nuoI, AGE26329.1, nuoK, AGE26331.1, AGE26332.1, nuoN -> Quinone binding
nuoB, AGE26324.1, AGE26325.1, nuoH, nuoI, AGE26329.1, nuoK -> Quinone
nuoA, AGE26326.1, AGE26331.1, AGE26332.1, nuoN -> NADH dehydrogenase (ubiquinone) activity
petA, AGE24277.1, AGE24278.1, nuoC, AGE27576.1, AGE27938.1 -> Mixed, incl. Ubiquinol-cytochrome-c reductase activity, and NAD(P)-binding domain
AGE25885.1, AGE25886.1, AGE25887.1, AGE25888.1, cyoD, AGE27338.1, cyoB, cyoA -> Oxidoreductase activity, acting on a heme group of donors
AGE25628.1, AGE27497.1, cydB, AGE27499.1, AGE27500.1 -> Oxidoreductase activity, acting on diphenols and related substances as donors, oxygen as acceptor, and Suppression of phagosomal maturation
AGE24573.1, AGE26348.1, AGE26352.1, AGE26353.1, AGE26354.1, AGE26355.1, AGE26356.1, AGE26357.1, AGE26358.1, AGE26359.1 -> Cation:cation antiporter activity, and FAD-NAD(P)-binding
AGE26354.1, AGE26355.1, AGE26356.1, AGE26357.1, AGE26359.1 -> Cation:cation antiporter activity
AGE25518.1, AGE25519.1, AGE25520.1, AGE26287.1, AGE28344.1 -> Copper chaperone SCO1/SenC, and Copper chaperone PCuAC
tsf, pyrH, frr, uppS, AGE24713.1 -> Mixed, incl. Cytidylyltransferase family, and De novo CTP biosynthetic process
AGE26789.1, ccoN, ccoO, AGE26792.1, ccoP, ccoG, AGE26797.1, AGE26798.1, ccoS, AGE26800.1, AGE26802.1, AGE26803.1, AGE26940.1, AGE26941.1, AGE27692.1, AGE27693.1, AGE28089.1, AGE28358.1, AGE28463.1 -> Mixed, incl. Cytochrome c, and Helix_turn_helix, cAMP Regulatory protein
ccoN, ccoO, AGE26792.1, ccoP, ccoG, AGE26797.1, AGE26798.1, ccoS, AGE26800.1, AGE28089.1, AGE28358.1 -> Mixed, incl. Cytochrome C oxidase, cbb3-type, subunit III , and Cytochrome c
ccoN, ccoO, AGE26792.1, ccoP, ccoG, AGE26797.1 -> Cytochrome-c oxidase activity, and 4Fe-4S ferredoxin, iron-sulphur binding, conserved site
AGE26802.1, AGE26803.1, AGE27692.1, AGE27693.1, AGE28463.1 -> Helix_turn_helix, cAMP Regulatory protein, and OsmC/Ohr family
ccmA, ccmB, ccmC, ccmD, ccmE, AGE25109.1, AGE25110.1, AGE25111.1, ccmI, AGE25113.1 -> Cytochrome complex assembly
ccmE, AGE25109.1, AGE25110.1, AGE25111.1, ccmI -> Protein-heme linkage, and Cytochrome complex assembly
AGE24549.1, AGE24945.1, tal, AGE25670.1, galU, AGE25818.1, AGE25822.1, AGE26000.1, zwf, gnd, tkt, AGE26341.1, AGE27071.1, AGE27090.1, pgl, zwf-2, AGE27093.1, glk, edd, gap, pgi, tpiA, AGE27702.1, fba, pgk, tkt-2, AGE27856.1, rpiA, AGE28109.1, AGE28183.1, gpmI, fbp -> Pentose phosphate pathway, and Glycolysis
AGE24549.1, AGE24945.1, tal, AGE25670.1, galU, AGE25818.1, AGE25822.1, tkt, AGE26341.1, gap, pgi, tpiA, AGE27702.1, fba, pgk, tkt-2, AGE27856.1, rpiA, AGE28109.1, AGE28183.1, gpmI, fbp -> Pentose phosphate pathway, and Glyceraldehyde-3-phosphate dehydrogenase, type I
AGE24945.1, tal, AGE25818.1, AGE25822.1, tkt, AGE26341.1, gap, tpiA, AGE27702.1, fba, pgk, tkt-2, AGE27856.1, rpiA, gpmI, fbp -> Pentose phosphate pathway, and Glyceraldehyde-3-phosphate dehydrogenase, type I
AGE24945.1, tal, AGE26341.1, gap, tpiA, fba, pgk, tkt-2, AGE27856.1, gpmI, fbp -> Mixed, incl. Glycolysis, and Glyceraldehyde-3-phosphate dehydrogenase, type I
AGE24945.1, gap, tpiA, fba, pgk -> Glyceraldehyde-3-phosphate dehydrogenase, type I, and Glycolysis
AGE25818.1, AGE25822.1, tkt, AGE27702.1, rpiA -> Pentose-phosphate shunt, non-oxidative branch, and Ribokinase activity
AGE24549.1, AGE25670.1, galU, pgi, AGE28109.1, AGE28183.1 -> Mixed, incl. Phosphoglucomutase activity, and Ethanol catabolic process
AGE26000.1, zwf, gnd, AGE27071.1, pgl, zwf-2 -> Pentose-phosphate shunt, oxidative branch, and D-gluconate metabolic process
ptsP, pfkB, AGE24245.1, AGE24308.1, AGE24309.1, ptsN, raiA, AGE25821.1, xylB, AGE25915.1, xylB-2, AGE26260.1, xylA, nagA, AGE27256.1, AGE27257.1, AGE27258.1, AGE27262.1, ptsP-2, AGE27264.1, treC, AGE27266.1, treR, glmM, glmS, AGE28249.1, glmU -> Mixed, incl. Phosphotransferase system (PTS), and Xylose metabolism
ptsP, pfkB, AGE24245.1, AGE24308.1, AGE24309.1, ptsN, raiA, AGE25821.1, nagA, AGE27256.1, AGE27257.1, AGE27258.1, AGE27262.1, ptsP-2, AGE27264.1, treC, AGE27266.1, treR, glmM, glmS, AGE28249.1, glmU -> Mixed, incl. Phosphotransferase system (PTS), and GlmS/FrlB, SIS domain 2
ptsP, pfkB, AGE24245.1, AGE24308.1, AGE24309.1, ptsN, raiA, AGE25821.1, AGE27257.1, AGE27258.1, AGE27262.1, ptsP-2, AGE27264.1, treC, AGE27266.1, treR -> Phosphotransferase system (PTS), and Porin
ptsP, pfkB, AGE24245.1, AGE24308.1, AGE27257.1, AGE27258.1, ptsP-2, treC, AGE27266.1, treR -> Phosphotransferase system (PTS)
ptsP, AGE24308.1, AGE27257.1, AGE27258.1, ptsP-2 -> PTS HPr component phosphorylation site
nagA, AGE27256.1, glmM, glmS, glmU -> GlmS/FrlB, SIS domain 2, and MobA-like NTP transferase
ileS, gatB, gatA, gatC, valS, AGE24536.1, metG, glnS, pheT, pheS, thrS, alaS, aspS, proS, hisS, gluQ, leuS, tyrS, glyS, glyQ, argS -> Aminoacyl-tRNA biosynthesis
xylB, AGE25915.1, xylB-2, AGE26260.1, xylA -> Xylose metabolism, and Transcriptional regulator LacI/GalR-like, sensor domain
ileS, valS, metG, pheT, pheS, thrS, alaS, aspS, proS, hisS, gluQ, leuS, tyrS, argS -> tRNA aminoacylation
AGE25819.1, AGE25820.1, AGE25979.1, AGE26094.1, AGE26095.1, AGE26096.1, AGE26097.1, AGE26098.1, AGE26099.1, AGE26100.1 -> Mixed, incl. D-isomer specific 2-hydroxyacid dehydrogenase, NAD-binding domain conserved site 1, and Hexose transmembrane transport
AGE26096.1, AGE26097.1, AGE26098.1, AGE26099.1, AGE26100.1 -> Mixed, incl. Sugar phosphate transporter, and Periplasmic binding protein/LacI sugar binding domain
AGE26066.1, AGE26067.1, AGE26068.1, AGE26069.1, AGE26070.1, AGE26071.1, AGE26072.1, AGE26073.1, AGE26075.1, AGE26076.1, AGE26077.1, AGE26172.1, AGE26173.1, AGE26174.1, AGE26175.1, AGE26176.1, AGE26177.1, AGE26178.1, AGE27096.1, AGE27097.1, AGE27098.1, AGE27099.1, AGE27100.1, AGE27101.1 -> Mixed, incl. ATP-binding cassette (ABC) transporter complex, substrate-binding subunit-containing, and Bacterial extracellular solute-binding protein
